L-glutamate degradation V (via hydroxyglutarate) in Fucus serratus
Subsystem of 16bestgem Fucus serratus MALE, a genome-scale metabolic model of Fucus serratus. It holds 4 reactions and 25 genes.

1. acetyl-CoA C-acetyltransferase
   2 acetyl-CoA ⇌ acetoacetyl-CoA + coenzyme A  (cytosol)
   Genes: (F_serratus_M_contig1074_710_1) or (F_serratus_M_contig1809_4988_1 and F_serratus_M_contig2859_9191_1) or (F_serratus_M_contig137_2697_1) or (F_serratus_M_contig72_18412_1) or (F_serratus_M_contig429_13158_1) or (F_serratus_M_contig3321_10672_1) or (F_serratus_M_contig24_7622_1) or (F_serratus_M_contig5570_15851_1 and F_serratus_M_contig6923_18027_1)

2. 3-hydroxyacyl-CoA dehydrogenase
   (S)-3-hydroxybutanoyl-CoA + NAD+ ⇌ acetoacetyl-CoA + NADH + H+  (cytosol)
   Genes: (F_serratus_M_contig201_6047_1) or (F_serratus_M_contig72_18412_1) or (F_serratus_M_contig429_13158_1) or (F_serratus_M_contig46_13909_1) or (F_serratus_M_contig1257_1915_1) or (F_serratus_M_contig632_17182_1 and F_serratus_M_contig1086_797_1) or (F_serratus_M_contig24_7622_1) or (F_serratus_M_contig251_8015_1) or (F_serratus_M_contig95_20843_1) or (F_serratus_M_contig965_20969_1)

3. L-Glutamate:NAD+ oxidoreductase (deaminating)
   H2O + L-glutamate + NAD+ ⇌ 2-oxoglutarate + ammonium + NADH + H+  (cytosol)
   Genes: (F_serratus_M_contig280_9002_1) or (F_serratus_M_contig180_4951_1 and F_serratus_M_contig3075_9935_1)

4. KETOGLUTREDUCT-RXN
   (R)-2-hydroxyglutarate + NAD+ ⇌ 2-oxoglutarate + NADH + H+  (cytosol)
   Genes: (F_serratus_M_contig615_16933_1) or (F_serratus_M_contig46_13896_1) or (F_serratus_M_contig825_19647_1) or (F_serratus_M_contig825_19647_1 and F_serratus_M_contig46_13896_1) or (F_serratus_M_contig116_1307_1)

Genes: F_serratus_M_contig1074_710_1, F_serratus_M_contig1809_4988_1, F_serratus_M_contig2859_9191_1, F_serratus_M_contig137_2697_1, F_serratus_M_contig72_18412_1, F_serratus_M_contig429_13158_1, F_serratus_M_contig3321_10672_1, F_serratus_M_contig24_7622_1, F_serratus_M_contig5570_15851_1, F_serratus_M_contig6923_18027_1, F_serratus_M_contig280_9002_1, F_serratus_M_contig180_4951_1, F_serratus_M_contig3075_9935_1, F_serratus_M_contig615_16933_1, F_serratus_M_contig46_13896_1, F_serratus_M_contig825_19647_1, F_serratus_M_contig116_1307_1, F_serratus_M_contig201_6047_1, F_serratus_M_contig46_13909_1, F_serratus_M_contig1257_1915_1, F_serratus_M_contig632_17182_1, F_serratus_M_contig1086_797_1, F_serratus_M_contig251_8015_1, F_serratus_M_contig95_20843_1, F_serratus_M_contig965_20969_1